Organism: Phocaeicola dorei CL02T12C06. Proteins placed by automatic annotation (unreviewed entries).

Sub-pathway: protein N(6)-(lipoyl)lysine from octanoyl-[acyl-carrier-protein]
Step 1 of 2: lipoyl(octanoyl) transferase (EC 2.3.1.181). Genes: lipB (HMPREF1064_03832, I9QIY2)
  octanoyl-[ACP] + L-lysyl-[protein] = N(6)-octanoyl-L-lysyl-[protein] + holo-[ACP] + H(+) [RHEA:17665]
Step 2 of 2: lipoyl synthase (EC 2.8.1.8). Genes: lipA (HMPREF1064_04872, I8VJI1)
  [[Fe-S] cluster scaffold protein carrying a second [4Fe-4S](2+) cluster] + N(6)-octanoyl-L-lysyl-[protein] + 2 oxidized [2Fe-2S]-[ferredoxin] + 2 S-adenosyl-L-methionine + 4 H(+) = [[Fe-S] cluster scaffold protein] + N(6)-[(R)-dihydrolipoyl]-L-lysyl-[protein] + 4 Fe(3+) + 2 hydrogen sulfide + 2 5'-deoxyadenosine + 2 L-methionine + 2 reduced [2Fe-2S]-[ferredoxin] [RHEA:16585]

Pathway: protein lipoylation via endogenous pathway (protein modification) in Phocaeicola dorei CL02T12C06.
